Organism: Aspergillus saccharolyticus JOP 1030-1. Proteins placed by automatic annotation (unreviewed entries).

Other members. Genes: BP01DRAFT_356998 (A0A318ZYA2)

Pathway: L-alanine degradation via transaminase pathway (amino-acid degradation) in Aspergillus saccharolyticus JOP 1030-1.
